MapMan bin: RNA biosynthesis > RNA polymerase II-dependent transcription > transcription co-activation > MEDIATOR complex > head module > component MED22
Species: Brassica oleracea
Database: MapMan bin assignment (PLAZA 5.0)
Identifier: 15.3.4.4.1.8
Parent bin: RNA biosynthesis > RNA polymerase II-dependent transcription > transcription co-activation > MEDIATOR complex > head module

Genes assigned to this bin (1):
- BolC5t30184H
